Pyridoxal 5'-phosphate biosynthesis in Streptomyces qinzhouensis

Class: Cofactor biosynthesis. Proteins placed by automatic annotation (unreviewed entries).

Member: pyridoxal 5'-phosphate synthase (glutamine hydrolyzing) (EC 4.3.3.6). Genes: pdxS (FQU76_04375, A0A5B8IFA7)
  aldehydo-D-ribose 5-phosphate + D-glyceraldehyde 3-phosphate + L-glutamine = pyridoxal 5'-phosphate + L-glutamate + phosphate + 3 H2O + H(+) [RHEA:31507]
Member: pyridoxal 5'-phosphate synthase (glutamine hydrolyzing) (EC 4.3.3.6); glutaminase (EC 3.5.1.2). Genes: pdxT (FQU76_04370, A0A5B8ICD5)
  aldehydo-D-ribose 5-phosphate + D-glyceraldehyde 3-phosphate + L-glutamine = pyridoxal 5'-phosphate + L-glutamate + phosphate + 3 H2O + H(+) [RHEA:31507]
  L-glutamine + H2O = L-glutamate + NH4(+) [RHEA:15889]
